MapMan bin: Protein modification > ADP-ribosylation > protein ADP-ribosyltransferase (PARP)
Species: Asparagus officinalis
Database: MapMan bin assignment (PLAZA 5.0)
Identifier: 18.5.1
Parent bin: Protein modification > ADP-ribosylation

Genes assigned to this bin (3):
- evm.TU.AsparagusV1_10.1486.V1.1
- evm.TU.AsparagusV1_09.34.V1.1
- evm.TU.AsparagusV1_03.2615.V1.1
